Organism: Clostridium botulinum A str. Hall. Proteins placed by automatic annotation (unreviewed entries).

Sub-pathway: UMP from uridine
Step 1 of 1: uridine/cytidine kinase (EC 2.7.1.48). Genes: udk (CBO2554, A5I4Y5)
  cytidine + ATP = CMP + ADP + H(+) [RHEA:24674]
  uridine + ATP = UMP + ADP + H(+) [RHEA:16825]

Pathway: UMP biosynthesis via salvage pathway (pyrimidine metabolism) in Clostridium botulinum A str. Hall.
